UDP-N-acetyl-alpha-D-glucosamine biosynthesis in Lysobacter concretionis Ko07 = DSM 16239

Class: Nucleotide-sugar biosynthesis. Proteins placed by automatic annotation (unreviewed entries).

Sub-pathway: UDP-N-acetyl-alpha-D-glucosamine from N-acetyl-alpha-D-glucosamine 1-phosphate
Step 1 of 1: UDP-N-acetylglucosamine diphosphorylase (EC 2.7.7.23); glucosamine-1-phosphate N-acetyltransferase (EC 2.3.1.157). Genes: glmU (N792_12385, A0A0A0ELK2)
  N-acetyl-alpha-D-glucosamine 1-phosphate + UTP + H(+) = UDP-N-acetyl-alpha-D-glucosamine + diphosphate [RHEA:13509]
  alpha-D-glucosamine 1-phosphate + acetyl-CoA = N-acetyl-alpha-D-glucosamine 1-phosphate + CoA + H(+) [RHEA:13725]
